# Chromatin organisation > nucleosome remodeling > SWI/SNF chromatin remodeling complexes > BAF-type modules

Organism: Lactuca sativa
Source: MapMan bin assignment (PLAZA 5.0)

Chromatin organisation > nucleosome remodeling > SWI/SNF chromatin remodeling complexes > BAF-type modules > component AN3/GIF (2):
Lsat_1_v5_gn_8_24961 Lsat_1_v5_gn_2_107500

Chromatin organisation > nucleosome remodeling > SWI/SNF chromatin remodeling complexes > BAF-type modules > component BRD (6):
- Lsat_1_v5_gn_9_45480
- Lsat_1_v5_gn_8_25780
- Lsat_1_v5_gn_1_56600
- Lsat_1_v5_gn_2_3480
- Lsat_1_v5_gn_5_3721
- Lsat_1_v5_gn_1_56720

Chromatin organisation > nucleosome remodeling > SWI/SNF chromatin remodeling complexes > BAF-type modules > component BCL7B (3):
Lsat_1_v5_gn_0_24140, Lsat_1_v5_gn_9_91980, Lsat_1_v5_gn_7_13421

Chromatin organisation > nucleosome remodeling > SWI/SNF chromatin remodeling complexes > BAF-type modules > component GLTSCR (1):
Lsat_1_v5_gn_8_3080

Identifier: 12.4.1.2
Parent bin: Chromatin organisation > nucleosome remodeling > SWI/SNF chromatin remodeling complexes
Child terms with annotated genes: Chromatin organisation > nucleosome remodeling > SWI/SNF chromatin remodeling complexes > BAF-type modules > component AN3/GIF (2); Chromatin organisation > nucleosome remodeling > SWI/SNF chromatin remodeling complexes > BAF-type modules > component BRD (6); Chromatin organisation > nucleosome remodeling > SWI/SNF chromatin remodeling complexes > BAF-type modules > component BCL7B (3); Chromatin organisation > nucleosome remodeling > SWI/SNF chromatin remodeling complexes > BAF-type modules > component GLTSCR (1)
